One subsystem of EMBL GEMs Paenibacillus swuensis DY6, a genome-scale metabolic model of Paenibacillus swuensis DY6: 3 reactions and 2 genes.
The model file names no subsystems; reactions are grouped by the subsystem or pathway that their identifiers have in BiGG, VMH, KEGG or MetaCyc, so a group may be only a fragment of its pathway.

1. Dihydropyrimidinase (5,6-dihydrouracil), EC 3.5.2.2
   5,6-dihydrouracil + H2O -> H+ + N-Carbamoyl-beta-alanine  (cytosol)

2. B-ureidopropionase, EC 3.5.1.6
   2 H+ + H2O + N-Carbamoyl-beta-alanine -> Beta-Alanine + CO2 + Ammonium  (cytosol)
   Genes: WP_068610401.1

3. Dihydrouracil dehydrogenase (NADP), EC 1.3.1.2
   5,6-dihydrouracil + NADP+ <-> H+ + NADPH + Uracil  (cytosol)
   Genes: WP_068610398.1

Subsystem: Pyrimidine catabolism